Organism: Xylella fastidiosa 9a5c. Proteins placed by automatic annotation (unreviewed entries).

Member: peptidoglycan glycosyltransferase (EC 2.4.99.28). Genes: XF_2235 (Q9PBA9), mrdB (XF_1313, Q9PDR6), XF_0884 (Q9PEZ4), ftsW (XF_0796, Q9PF82)
  [GlcNAc-(1->4)-Mur2Ac(oyl-L-Ala-gamma-D-Glu-L-Lys-D-Ala-D-Ala)](n)-di-trans,octa-cis-undecaprenyl diphosphate + beta-D-GlcNAc-(1->4)-Mur2Ac(oyl-L-Ala-gamma-D-Glu-L-Lys-D-Ala-D-Ala)-di-trans,octa-cis-undecaprenyl diphosphate = [GlcNAc-(1->4)-Mur2Ac(oyl-L-Ala-gamma-D-Glu-L-Lys-D-Ala-D-Ala)](n+1)-di-trans,octa-cis-undecaprenyl diphosphate + di-trans,octa-cis-undecaprenyl diphosphate + H(+) [RHEA:23708]
Member: UDP-N-acetylmuramoyl-tripeptide--D-alanyl-D-alanine ligase (EC 6.3.2.10). Genes: murF (XF_0794, Q9PF84)
  D-alanyl-D-alanine + UDP-N-acetyl-alpha-D-muramoyl-L-alanyl-gamma-D-glutamyl-meso-2,6-diaminopimelate + ATP = UDP-N-acetyl-alpha-D-muramoyl-L-alanyl-gamma-D-glutamyl-meso-2,6-diaminopimeloyl-D-alanyl-D-alanine + ADP + phosphate + H(+) [RHEA:28374]
Member: UDP-N-acetyl-alpha-D-muramoyl-L-alanyl-L-glutamate epimerase (EC 5.1.1.23). Genes: murL (XF_1117, Q9PEB1)
  UDP-N-acetyl-alpha-D-muramoyl-L-alanyl-L-glutamate + ATP + H2O = UDP-N-acetyl-alpha-D-muramoyl-L-alanyl-D-glutamate + AMP + diphosphate + H(+) [RHEA:58812]
Other members. Genes: murJ (XF_2420, Q9PAS5), XF_2230 (Q9PBB4), mrdA (XF_1312, Q9PDR7), ftsI (XF_0792, Q9PF86)

Pathway: peptidoglycan biosynthesis (cell wall biogenesis) in Xylella fastidiosa 9a5c.
